superpathway of pyridoxal 5'-phosphate biosynthesis and salvage

Organism: Escherichia coli Nissle 1917
Source: ECOL316435-WGSCyc 22.0 (computationally predicted pathway/genome database)

Identifier: PWY0-845
Synonyms: vitamin B6 biosynthesis and salvage
Pathway class: Vitamin B6 Biosynthesis
Sub-pathways: pyridoxal 5'-phosphate biosynthesis I; pyridoxal 5'-phosphate salvage pathway
Evidence: computational

Steps:
[pyridoxal 5'-phosphate biosynthesis I]
1. D-erythrose 4-phosphate + NAD+ + H2O => erythronate-4-phosphate + NADH + 2 H+ (EC 1.2.1.72; ERYTH4PDEHYDROG-RXN)
   enzyme: D-erythrose-4-phosphate dehydrogenase, encoded by GNBM-2998
2. erythronate-4-phosphate + NAD+ => H+ + 2-oxo-3-hydroxy-4-phosphobutanoate + NADH (EC 1.1.1.290; ERYTHRON4PDEHYDROG-RXN)
   enzyme: Erythronate-4-phosphate dehydrogenase, encoded by GNBM-319
3. 2-oxo-3-hydroxy-4-phosphobutanoate + L-glutamate => 4-phospho-hydroxy-L-threonine + 2-oxoglutarate (EC 2.6.1.52; PSERTRANSAMPYR-RXN)
   enzyme: Phosphoserine aminotransferase, encoded by GNBM-1988
4. 4-phospho-hydroxy-L-threonine + NAD+ => 2 H+ + NADH + (2S)-2-amino-3-oxo-4-phosphonooxybutanoate (EC 1.1.1.262; 1.1.1.262-RXN)
   enzyme: 4-hydroxythreonine-4-phosphate dehydrogenase, encoded by GNBM-3097, GNBM-1764
5. (2S)-2-amino-3-oxo-4-phosphonooxybutanoate + 2 H+ => 3-amino-1-hydroxyacetone-1-phosphate + CO2 (RXN-8447; spontaneous)
   part of the overall reaction 4-phospho-hydroxy-L-threonine + NAD+ <=> 3-amino-1-hydroxyacetone-1-phosphate + CO2 + NADH
   enzyme: 4-hydroxythreonine-4-phosphate dehydrogenase, encoded by GNBM-3097, GNBM-1764
6. H+ + pyruvate + D-glyceraldehyde 3-phosphate => 1-deoxy-D-xylulose 5-phosphate + CO2 (EC 2.2.1.7; DXS-RXN)
   enzyme: 1-deoxy-D-xylulose 5-phosphate synthase, encoded by GNBM-1537
7. 1-deoxy-D-xylulose 5-phosphate + 3-amino-1-hydroxyacetone-1-phosphate => H+ + pyridoxine-5'-phosphate + phosphate + 2 H2O (EC 2.6.99.2; PDXJ-RXN)
   enzyme: Pyridoxine 5'-phosphate synthase, encoded by GNBM-536
   follows step 5
8. oxygen + pyridoxine-5'-phosphate => hydrogen peroxide + pyridoxal 5'-phosphate (EC 1.4.3.5; PNPOXI-RXN)
   enzyme: Pyridoxamine 5'-phosphate oxidase, encoded by GNBM-669
[pyridoxal 5'-phosphate salvage pathway]
9. ATP + pyridoxamine => H+ + ADP + pyridoxamine 5'-phosphate (EC 2.7.1.35; PYRAMKIN-RXN)
   enzyme: Pyridoxal kinase, encoded by GNBM-407, GNBM-667
10. oxygen + H2O + pyridoxamine 5'-phosphate => H+ + ammonia + hydrogen peroxide + pyridoxal 5'-phosphate (EC 1.4.3.5; PMPOXI-RXN)
   enzyme: Pyridoxamine 5'-phosphate oxidase, encoded by GNBM-669
11. ATP + pyridoxine => H+ + ADP + pyridoxine-5'-phosphate (EC 2.7.1.35; PNKIN-RXN)
   enzyme: Pyridoxal kinase, encoded by GNBM-667, GNBM-407
12. pyridoxal + ATP => pyridoxal 5'-phosphate + H+ + ADP (EC 2.7.1.35; PYRIDOXKIN-RXN)
   enzyme: Pyridoxal kinase, encoded by GNBM-407, GNBM-667

Genes (10): GNBM-2998, GNBM-319, GNBM-1988, GNBM-3097, GNBM-1764, GNBM-1537, GNBM-536, GNBM-669, GNBM-407, GNBM-667
